Coenzyme metabolism > iron-sulfur cluster assembly machinery > plastidial SUF system > assembly phase > SUF-BCD scaffold complex > component SUF-B
Prasinoderma coloniale, MapMan bin assignment (PLAZA 5.0)

Identifier: 7.11.1.1.1.1
Parent bin: Coenzyme metabolism > iron-sulfur cluster assembly machinery > plastidial SUF system > assembly phase > SUF-BCD scaffold complex

Genes assigned to this bin (1):
- PRCOL_00000395
